Organism: Agromyces badenianii. Proteins placed by automatic annotation (unreviewed entries).

Member: apolipoprotein N-acyltransferase (EC 2.3.1.269). Genes: lnt (DCE93_07415, A0A2S0X085)
  N-terminal S-1,2-diacyl-sn-glyceryl-L-cysteinyl-[lipoprotein] + a glycerophospholipid = N-acyl-S-1,2-diacyl-sn-glyceryl-L-cysteinyl-[lipoprotein] + a 2-acyl-sn-glycero-3-phospholipid + H(+) [RHEA:48228]

Pathway: lipoprotein biosynthesis (N-acyl transfer) (protein modification) in Agromyces badenianii.
